Carbohydrate digestion and absorption - Rhinolophus ferrumequinum (greater horseshoe bat)
KEGG pathway rfq04973
Organism: Rhinolophus ferrumequinum (greater horseshoe bat) (Eukaryotes > Animals > Mammals > Chiroptera)
Genes are placed on KEGG's reference pathway by orthology. The organism may not use every step.
Class: Organismal Systems > Digestive system

Interactions and regulation (reference wiring, genes placed by orthology):
  D-Fructose activates PIK3R1 group (PIK3R1, PIK3R3, PIK3R2, PIK3CD, PIK3CA, PIK3CB).
  PIK3R1 group activates Phosphatidylinositol-3,4,5-trisphosphate.
  Phosphatidylinositol-3,4,5-trisphosphate activates AKT3/AKT1/AKT2.
  AKT3/AKT1/AKT2 indirectly activates 117027043 [SLC2A5].
  The complex of TAS1R2 + TAS1R3 activates GNAT3.
  GNAT3 activates PLCB1 group (PLCB1, PLCB4, PLCB2, PLCB3).
  PLCB1 group activates Diacylglycerol.
  Diacylglycerol activates PRKCB.
  PRKCB indirectly activates SLC2A2.

Genes:
  HK3 (117016808): hexokinase-3 isoform X1 [K00844; EC 2.7.1.1]
  HK2 (117033209): hexokinase-2 [K00844; EC 2.7.1.1]
  HKDC1 (117035717): hexokinase HKDC1 [K00844; EC 2.7.1.1]
  HK1 (117036227): hexokinase-1 isoform X1 [K00844; EC 2.7.1.1]
  PIK3CD (117027443): phosphatidylinositol 4,5-bisphosphate 3-kinase catalytic subunit delta isoform isoform X1 [K00922; EC 2.7.1.153]
  PIK3CA (117035064): phosphatidylinositol 4,5-bisphosphate 3-kinase catalytic subunit alpha isoform [K00922; EC 2.7.1.153]
  PIK3CB (117037029): phosphatidylinositol 4,5-bisphosphate 3-kinase catalytic subunit beta isoform [K00922; EC 2.7.1.153]
  G6PC3 (117012927): glucose-6-phosphatase 3 isoform X1 [K01084; EC 3.1.3.9]
  G6PC1 (117013788): glucose-6-phosphatase isoform X1 [K01084; EC 3.1.3.9]
  G6PC2 (117026232): glucose-6-phosphatase 2 isoform X1 [K01084; EC 3.1.3.9]
  117014619: pancreatic alpha-amylase [K01176; EC 3.2.1.1]
  SI (117031133): sucrase-isomaltase, intestinal [K01203; EC 3.2.1.48, 3.2.1.10]
  LCT (117025498): lactase-phlorizin hydrolase [K01229; EC 3.2.1.108, 3.2.1.62]
  FXYD2 (117030253): sodium/potassium-transporting ATPase subunit gamma-like isoform X1 [K01538]
  ATP1A1 (117014324): sodium/potassium-transporting ATPase subunit alpha-1 [K01539; EC 7.2.2.13]
  117014362: sodium/potassium-transporting ATPase subunit alpha-2 isoform X1 [K01539; EC 7.2.2.13]
  ATP1A3 (117035060): sodium/potassium-transporting ATPase subunit alpha-3 [K01539; EC 7.2.2.13]
  ATP1B2 (117013437): sodium/potassium-transporting ATPase subunit beta-2 [K01540]
  ATP1B1 (117015117): sodium/potassium-transporting ATPase subunit beta-1 [K01540]
  ATP1B4 (117035942): protein ATP1B4 [K01540]
  ATP1B3 (117037170): sodium/potassium-transporting ATPase subunit beta-3 [K01540]
  PIK3R1 (117024531): phosphatidylinositol 3-kinase regulatory subunit alpha isoform X1 [K02649]
  PIK3R3 (117027160): phosphoinositide-3-kinase regulatory subunit alpha/beta/delta [K02649]
  PIK3R2 (117038261): phosphatidylinositol 3-kinase regulatory subunit beta isoform X1 [K02649]
  AKT3 (117018458): RAC-gamma serine/threonine-protein kinase isoform X1 [K04456; EC 2.7.11.1]
  AKT1 (117023560): RAC-alpha serine/threonine-protein kinase isoform X1 [K04456; EC 2.7.11.1]
  AKT2 (117035083): RAC-beta serine/threonine-protein kinase [K04456; EC 2.7.11.1]
  TAS1R2 (117027829): taste receptor type 1 member 2 [K04625]
  TAS1R3 (117026746): taste receptor type 1 member 3 [K04626]
  CACNA1D (117036785): voltage-dependent L-type calcium channel subunit alpha-1D isoform X1 [K04851]
  PLCB1 (117015870): 1-phosphatidylinositol 4,5-bisphosphate phosphodiesterase beta-1 isoform X1 [K05858; EC 3.1.4.11]
  PLCB4 (117015942): 1-phosphatidylinositol 4,5-bisphosphate phosphodiesterase beta-4 isoform X1 [K05858; EC 3.1.4.11]
  PLCB2 (117024110): 1-phosphatidylinositol 4,5-bisphosphate phosphodiesterase beta-2 [K05858; EC 3.1.4.11]
  PLCB3 (117030619): 1-phosphatidylinositol 4,5-bisphosphate phosphodiesterase beta-3 [K05858; EC 3.1.4.11]
  SLC2A2 (117012522): MFS transporter, SP family, solute carrier family 2 (facilitated glucose transporter), member 2 [K07593]
  117027043: MFS transporter, SP family, solute carrier family 2 (facilitated glucose/fructose transporter), member 5 [K08143]
  SLC37A4 (117029612): MFS transporter, OPA family, solute carrier family 37 (glycerol-6-phosphate transporter), member 4 [K08171]
  MGAM2 (117017993): putative maltase-glucoamylase-like protein FLJ16351 [K12047; EC 3.2.1.20, 3.2.1.3]
  MGAM (117018014): maltase-glucoamylase, intestinal isoform X1 [K12047; EC 3.2.1.20, 3.2.1.3]
  SLC5A1 (117017572): sodium/glucose cotransporter 1 [K14158]
  PRKCB (117019414): protein kinase C beta type isoform X1 [K19662; EC 2.7.11.13]
  GNAT3 (117012185): guanine nucleotide-binding protein G(t) subunit alpha 3 [K19729]
